One subsystem of EMBL GEMs Thermoanaerobaculum aquaticum MP 01, a genome-scale metabolic model of Thermoanaerobaculum aquaticum MP 01: 3 reactions and 1 gene.
The model file names no subsystems; reactions are grouped by the subsystem or pathway that their identifiers have in BiGG, VMH, KEGG or MetaCyc, so a group may be only a fragment of its pathway.

1. Aldehyde dehydrogenase  propanal  NAD
   H2O + Nicotinamide adenine dinucleotide + Propanal -> 2 H+ + Nicotinamide adenine dinucleotide - reduced + Propionate (n-C3:0)  (cytosol)
   Genes: WP_081799844.1

2. Aldehyde dehydrogenase  aminoacetaldehyde  NAD
   H2O + Nicotinamide adenine dinucleotide + Aminoacetaldehyde -> Glycine + H+ + Nicotinamide adenine dinucleotide - reduced  (cytosol)
   Genes: WP_081799844.1

3. Methyl cis aconitase
   2-Methylcitrate <-> Methylisocitrate  (cytosol)

Subsystem: Carbohydrates and related molecules